L-threonine biosynthesis in Commensalibacter papalotli (ex Servin-Garciduenas et al. 2014)

Class: Amino-acid biosynthesis. Proteins placed by automatic annotation (unreviewed entries).

Sub-pathway: L-threonine from L-aspartate
Step 1 of 5: aspartate kinase (EC 2.7.2.4). Genes: COMX_09859 (W7DRG9)
  L-aspartate + ATP = 4-phospho-L-aspartate + ADP [RHEA:23776]
Step 2 of 5: aspartate-semialdehyde dehydrogenase (EC 1.2.1.11). Genes: asd (COMX_07295, W7DSA2)
  L-aspartate 4-semialdehyde + phosphate + NADP(+) = 4-phospho-L-aspartate + NADPH + H(+) [RHEA:24284]
Step 4 of 5: homoserine kinase (EC 2.7.1.39). Genes: thrB (COMX_00315, W7DLL1)
  L-homoserine + ATP = O-phospho-L-homoserine + ADP + H(+) [RHEA:13985]
Step 5 of 5: threonine synthase (EC 4.2.3.1). Genes: COMX_04845 (W7E1T7)
  O-phospho-L-homoserine + H2O = L-threonine + phosphate [RHEA:10840]

Not placed at a step:
Other members. Genes: COMX_10200 (W7DT60)
